A KEGG organism pathway
Organism: Zymobacter palmae (Prokaryotes > Bacteria > other Gammaproteobacteria > Zymobacter)
Genes are placed on KEGG's reference pathway by orthology. The organism may not use every step.

[Genes]
ZBT109_2036: type I secretion outer membrane protein, TolC [K12340]
ZBT109_2365: preprotein translocase subunit SecD [K03072]
ZBT109_2366: preprotein translocase subunit SecF [K03074]
ZBT109_0258: superfamily II DNA and RNA helicases [K03075]
ZBT109_0333: preprotein translocase subunit SecY [K03076]
ZBT109_2364: preprotein translocase subunit YajC [K03210]
ZBT109_2667: preprotein translocase subunit YidC [K03217]
ZBT109_0913: preprotein translocase subunit SecA [K03070; EC 7.4.2.8]
ZBT109_0483: signal recognition particle GTPase [K03110]
ZBT109_0175: preprotein translocase subunit SecB [K03071]
ZBT109_0452: signal recognition particle GTPase [K03106; EC 3.6.5.4]
ZBT109_2305: sec-independent protein secretion pathway [K03116]
ZBT109_0763: sec-independent protein translocase TatB [K03117]
ZBT109_0762: sec-independent protein translocase TatC [K03118]
ZBT109_1606: uncharacterized protein conserved in bacteria [K11904]
ZBT109_1946: uncharacterized protein conserved in bacteria [K11904]
ZBT109_2320: rhs element Vgr protein [K11904]
ZBT109_1284: hemolysin-coregulated protein [K11903]
ZBT109_2190: hemolysin-coregulated protein [K11903]
ZBT109_p001: hypothetical protein [K11903]
ZBT109_2196: lipoprotein, putative [K11906]
ZBT109_2191: OmpA/MotB [K11891]
ZBT109_2193: uncharacterized protein conserved in bacteria [K11891]
ZBT109_2194: uncharacterized proteinconserved in bacteria [K11892]
ZBT109_2197: ATPase with chaperone activity, ATP-binding [K11907]

Name of this pathway: Bacterial secretion system - Zymobacter palmae
KEGG pathway zpl03070
Class: Environmental Information Processing > Membrane transport
